Organism: Chlorella variabilis. Proteins placed by automatic annotation (unreviewed entries).

Other members. Genes: CHLNCDRAFT_31559 (E1ZHE6), CHLNCDRAFT_55724 (E1ZUB0)

Pathway: beta-alanine biosynthesis (amino-acid biosynthesis) in Chlorella variabilis.
